# Notch signaling pathway - Armigeres subalbatus
KEGG pathway asua04330
Organism: Armigeres subalbatus (Eukaryotes > Animals > Insects > Diptera)
Projected from a reference pathway through KEGG orthologs, so not all of it need apply to this organism.
Class: Environmental Information Processing > Signal transduction

The Notch signaling pathway is an evolutionarily conserved, intercellular signaling mechanism essential for proper embryonic development in all metazoan organisms in the Animal kingdom. The Notch proteins (Notch1-Notch4 in vertebrates) are single-pass receptors that are activated by the Delta (or Delta-like) and Jagged/Serrate families of membrane-bound ligands. They are transported to the plasma membrane as cleaved, but otherwise intact polypeptides. Interaction with ligand leads to two additional proteolytic cleavages that liberate the Notch intracellular domain (NICD) from the plasma membrane. The NICD translocates to the nucleus, where it forms a complex with the DNA binding protein CSL, displacing a histone deacetylase (HDAc)-co-repressor (CoR) complex from CSL. Components of an activation complex, such as MAML1 and histone acetyltransferases (HATs), are recruited to the NICD-CSL complex, leading to the transcriptional activation of Notch target genes.

## Interactions and regulation (reference wiring, genes placed by orthology)
- 134218409 [FNG] activates and inhibits N.
- N activates dx.
- N is linked to Su(H) via Notch intracellular domain.
- Su(H) binds Bx42.
- Su(H) induces expression of Hey.
- Delta activates N.
- Ser activates and inhibits N.
- Tace activates N.
- numb inhibits N.
- The complex of aph-1 + Psn + pen-2/134203835 [PSENEN] + Nct activates N.
- nej/Gcn5 activates Su(H).
- dsh inhibits N.
- The complex of 134202663 [HDAC1_2]/134218436 [HDAC1_2]/134218438 [HDAC1_2] + CtBP + H inhibits Su(H).
- The complex of 134202663 [HDAC1_2]/134218436 [HDAC1_2]/134218438 [HDAC1_2] + gro/134225846 [GRO] + H inhibits Su(H).
- The complex of 134202663 [HDAC1_2]/134218436 [HDAC1_2]/134218438 [HDAC1_2] + 134211505 [CIR] inhibits Su(H).
- Atx-1 inhibits Su(H).

## Genes
- Delta (134226921): neurogenic locus protein delta [K06051]
- Ser (134205960): protein serrate [K06052]
- 134218409: fringe glycosyltransferase [K05948; EC 2.4.1.222]
- N (134207629): neurogenic locus Notch protein [K02599]
- Su(H) (134213358): suppressor of hairless protein [K06053]
- Hey (134214365): hairy/enhancer-of-split related with YRPW motif protein [K09091]
- dsh (134225426): segment polarity protein dishevelled isoform X1 [K02353]
- numb (134212145): protein numb isoform X1 [K06057]
- dx (134205637): protein deltex [K06058; EC 2.3.2.27]
- Tace (134224369): ADAM 17-like protease [K06059; EC 3.4.24.86]
- Psn (134225604): presenilin homolog isoform X1 [K04505; EC 3.4.23.-]
- 134203835: gamma-secretase subunit pen-2-like [K06170]
- pen-2 (134213016): gamma-secretase subunit pen-2 [K06170]
- Nct (134220885): nicastrin [K06171]
- aph-1 (134216610): gamma-secretase subunit Aph-1 [K06172]
- nej (134207864): histone lysine acetyltransferase CREBBP isoform X1 [K04498; EC 2.3.1.48]
- Gcn5 (134226675): histone acetyltransferase KAT2A isoform X1 [K06062; EC 2.3.1.48]
- Bx42 (134204099): puff-specific protein Bx42 [K06063]
- H (134227074): protein hairless [K06064]
- CtBP (134223676): C-terminal-binding protein isoform X1 [K04496; EC 1.1.1.428]
- gro (134224962): protein groucho isoform X1 [K04497]
- 134225846: protein groucho-like [K04497]
- 134211505: corepressor interacting with RBPJ 1 [K06066]
- 134202663: histone deacetylase HDAC1 [K06067; EC 3.5.1.98]
- 134218436: histone deacetylase HDAC1 [K06067; EC 3.5.1.98]
- 134218438: histone deacetylase HDAC1 [K06067; EC 3.5.1.98]
- Atx-1 (134205430): ataxin-1-like [K23616]
